Purine catabolism in Cuneatibacter caecimuris DSM 29486
Subsystem of AGORA2 Cuneatibacter caecimuris DSM 29486, a genome-scale metabolic model of Cuneatibacter caecimuris DSM 29486, version 2.01. It holds 8 reactions and 7 genes.

1. 5aizc decarboxylase (5AIZCDC), EC 4.1.1.21
   5-amino-1-(5-phospho-D-ribosyl)imidazole-4-carboxylate + H+ => 5-amino-1-(5-phospho-D-ribosyl)imidazole + CO2  (cytosol)
   Genes: (Cuneatibacter_caecimuris_DSM_29486__.RAST.CDS.3355 and Cuneatibacter_caecimuris_DSM_29486__.RAST.CDS.3354) or Cuneatibacter_caecimuris_DSM_29486__.RAST.CDS.3355 or Cuneatibacter_caecimuris_DSM_29486__.RAST.CDS.3354

2. Purine-Nucleoside Phosphorylase (Deoxyadenosine) (PUNP2), EC 2.4.2.1
   2-deoxyadenosine + phosphate <=> 2-Deoxy-D-ribose 1-phosphate + Adenine  (cytosol)
   Genes: Cuneatibacter_caecimuris_DSM_29486__.RAST.CDS.2795

3. Purine-Nucleoside Phosphorylase (Deoxyguanosine) (PUNP4), EC 2.4.2.1, 2.4.2.4
   Deoxyguanosine + phosphate <=> 2-Deoxy-D-ribose 1-phosphate + Guanine  (cytosol)
   Genes: Cuneatibacter_caecimuris_DSM_29486__.RAST.CDS.2795

4. Purine-Nucleoside Phosphorylase (Deoxyinosine) (PUNP6), EC 2.4.2.1, 2.4.2.4
   Deoxyinosine + phosphate <=> 2-Deoxy-D-ribose 1-phosphate + Hypoxanthine  (cytosol)
   Genes: Cuneatibacter_caecimuris_DSM_29486__.RAST.CDS.2795

5. Purine-Nucleoside Phosphorylase (Inosine) (PUNP5), EC 2.4.2.1, 2.4.2.15
   Inosine + phosphate <=> Hypoxanthine + alpha-D-Ribose 1-phosphate  (cytosol)
   Genes: Cuneatibacter_caecimuris_DSM_29486__.RAST.CDS.2795

6. Purine-Nucleoside Phosphorylase (Guanosine) (PUNP3), EC 2.4.2.1, 2.4.2.15
   Guanosine + phosphate <=> Guanine + alpha-D-Ribose 1-phosphate  (cytosol)
   Genes: Cuneatibacter_caecimuris_DSM_29486__.RAST.CDS.2795

7. Xanthine phosphoribosyltransferase, reversible (XPPTr), EC 2.4.2.22, 2.4.2.8
   Diphosphate + Xanthosine 5-phosphate <=> 5-Phospho-alpha-D-ribose 1-diphosphate + Xanthine  (cytosol)
   Genes: Cuneatibacter_caecimuris_DSM_29486__.RAST.CDS.1162 or Cuneatibacter_caecimuris_DSM_29486__.RAST.CDS.1755

8. Xanthine:NAD+ Oxidoreductase (r0502), EC 1.17.1.4
   H2O + NAD+ + Xanthine => H+ + NADH + Urate  (cytosol)
   Genes: Cuneatibacter_caecimuris_DSM_29486__.RAST.CDS.1611 and unknown gene and Cuneatibacter_caecimuris_DSM_29486__.RAST.CDS.1612

Genes: Cuneatibacter_caecimuris_DSM_29486__.RAST.CDS.3355, Cuneatibacter_caecimuris_DSM_29486__.RAST.CDS.3354, Cuneatibacter_caecimuris_DSM_29486__.RAST.CDS.2795, Cuneatibacter_caecimuris_DSM_29486__.RAST.CDS.1162, Cuneatibacter_caecimuris_DSM_29486__.RAST.CDS.1755, Cuneatibacter_caecimuris_DSM_29486__.RAST.CDS.1611, Cuneatibacter_caecimuris_DSM_29486__.RAST.CDS.1612